phaeogem Fistulifera solaris: CDP-diacylglycerol biosynthesis I
Organism: Fistulifera solaris
3 reactions and 46 genes.

1. glycerol-3-phosphate O-acyltransferase
   an acyl-CoA + sn-glycerol 3-phosphate -> a 2-lysophosphatidate + CoA  (cytosol)
   Genes: (FisN_15Hh305 and FisN_15Lh305) or (FisN_5Hh348 and FisN_5Lh348) or (FisN_15Hh333 and FisN_15Lh333)

2. 1-acyl-sn-glycerol-3-phosphate acyltransferase
   an acyl-CoA + a 2-lysophosphatidate -> a phosphatidate + CoA  (cytosol)
   Genes: (FisN_9Hu149 and FisN_9Lu163) or (FisN_6Hu132) or (FisN_26Lh016 and FisN_26Hh016) or (FisN_7Hh319 and FisN_7Lh319) or (FisN_24Hh037 and FisN_24Lh037) or (FisN_4Hh586 and FisN_4Lh586) or (FisN_10Hu075) or (FisN_3Hh432 and FisN_3Lh432) or (FisN_11Lh341 and FisN_11Hh341) or (FisN_34Lh045 and FisN_34Hh045 and FisN_4Hh411 and FisN_4Lh411) or (FisN_21Hh198 and FisN_21Lh198) or (FisN_9Hh070 and FisN_9Hh069 and FisN_9Lh070 and FisN_9Lh069)

3. phosphatidate cytidylyltransferase
   CTP + a phosphatidate + H+ -> a CDP-diacylglycerol + diphosphate  (cytosol)
   Genes: (FisN_18Lh150 and FisN_18Hh150) or (FisN_4Lh550 and FisN_4Hh550) or (FisN_6Hh098 and FisN_6Lh098) or (FisN_4Hu105) or (FisN_31Lh045 and FisN_31Hh045) or (FisN_9Lh352 and FisN_9Hh352) or (FisN_13Lh105 and FisN_10Lh165 and FisN_10Hh165)